A KEGG organism pathway
Organism: Rubrivivax benzoatilyticus (Prokaryotes > Bacteria > Betaproteobacteria > Rubrivivax)
Genes are placed on KEGG's reference pathway by orthology. The organism may not use every step.

[Genes]
RBXJA2T_14451: heat shock protein 90 [K04079]
RBXJA2T_t02297: tRNA-Met [K14230]
RBXJA2T_t11777: tRNA-Met [K14230]
RBXJA2T_t15777: tRNA-Met [K14230]
dnaK (RBXJA2T_18131): molecular chaperone DnaK [K04043]
groEL (RBXJA2T_04473): chaperonin GroEL [K04077; EC 5.6.1.7]
RBXJA2T_14901: cation transport protein [K07232; EC 4.3.2.7]

The pathway described above: Integrated stress response (ISR) signaling pathway - Rubrivivax benzoatilyticus
KEGG pathway rbn04156
Class: Cellular Processes > Cell growth and death
